# Phytohormone action > salicylic acid > transport

Organism: Spirodela polyrhiza
Source: MapMan bin assignment (MapMan store resource 545)

Phytohormone action > salicylic acid > transport > salicylic acid transporter (EDS5) (1):
spipo17g0013300

Identifier: 11.8.4
Parent bin: Phytohormone action > salicylic acid
Child terms with annotated genes: Phytohormone action > salicylic acid > transport > salicylic acid transporter (EDS5) (1)
